aerobic respiration III (alternative oxidase pathway) in Pylaiella littoralis
Subsystem of 16bestgem Pylaiella littoralis, a genome-scale metabolic model of Pylaiella littoralis. It holds 3 reactions and 43 genes.

- NADH [cytosol] + a ubiquinone [cytosol] + 5 H+ [cytosol] <=> 4 H+ [extracellular] + NAD+ [cytosol] + a ubiquinol [cytosol]. NADH dehydrogenase (ubiquinone-8 ), encoded by (P_littoralis_Contig46_130_3) or (P_littoralis_Contig55_102_4) or (P_littoralis_Contig226_23_1) or (P_littoralis_Contig43_59_4) or (P_littoralis_Contig45_174_2) or (P_littoralis_Contig1027_4_1) or (P_littoralis_Contig35_214_3) or (P_littoralis_Contig174_78_2) or (P_littoralis_Contig56_98_2) or (P_littoralis_Contig95_98_2) or (P_littoralis_Contig407_45_1) or (P_littoralis_Contig46_184_2) or (P_littoralis_Contig526_64_1) or (P_littoralis_Contig52_150_1) or (P_littoralis_Contig3_186_2) or (P_littoralis_Contig433_21_1) or (P_littoralis_Contig22_82_1) or (P_littoralis_Contig50_60_2) or (P_littoralis_Contig221_47_1) or (P_littoralis_Contig145_63_1) or (P_littoralis_Contig1582_1_1) or (P_littoralis_Contig1582_4_1) or (P_littoralis_Contig225_12_1) or (P_littoralis_Contig1582_3_1) or (P_littoralis_Contig285_73_1) or (P_littoralis_Contig618_22_1) or (P_littoralis_Contig143_4_1) or (P_littoralis_Contig343_39_1) or (P_littoralis_Contig85_102_8) or (P_littoralis_Contig1582_5_1) or (P_littoralis_Contig7_87_1) or (P_littoralis_Contig148_132_1) or (P_littoralis_Contig494_43_1) or (P_littoralis_Contig480_16_1) or (P_littoralis_Contig44_28_3).
- 2 a ubiquinol + dioxygen => 2 a ubiquinone + 2 H2O in the cytosol. cyanide-insensitive oxidase, encoded by (P_littoralis_Contig516_1_3) or (P_littoralis_Contig84_43_1).
- a ubiquinone + succinate => a ubiquinol + fumarate in the cytosol. succinate dehydrogenase (irreversible), encoded by (P_littoralis_Contig1204_7_1) or (P_littoralis_Contig35_190_1) or (P_littoralis_Contig980_15_1) or (P_littoralis_Contig588_37_1) or (P_littoralis_Contig441_36_1 and P_littoralis_Contig441_61_1).